Putrescine degradation in Parambassis ranga

Class: Amine and polyamine degradation. Proteins placed by automatic annotation (unreviewed entries).

Sub-pathway: N-acetylputrescine from putrescine
Step 1 of 1: diamine N-acetyltransferase (EC 2.3.1.57). Genes: LOC114452881 (A0A6P7KFB1)
  an alkane-alpha,omega-diamine + acetyl-CoA = an N-acetylalkane-alpha,omega-diamine + CoA + H(+) [RHEA:11116]
  spermidine + acetyl-CoA = N(1)-acetylspermidine + CoA + H(+) [RHEA:28150]
  spermine + acetyl-CoA = N(1)-acetylspermine + CoA + H(+) [RHEA:33099]
Step 1 of 1: diamine N-acetyltransferase (EC 2.3.1.57). Genes: LOC114445939 (A0A6P7JJN8)
  an alkane-alpha,omega-diamine + acetyl-CoA = an N-acetylalkane-alpha,omega-diamine + CoA + H(+) [RHEA:11116]
  spermine + acetyl-CoA = N(1)-acetylspermine + CoA + H(+) [RHEA:33099]
  spermidine + acetyl-CoA = N(1)-acetylspermidine + CoA + H(+) [RHEA:28150]
